Starch and sucrose metabolism in Bacillus tuaregi Marseille P2489
Subsystem of EMBL GEMs Bacillus tuaregi Marseille P2489, a genome-scale metabolic model of Bacillus tuaregi Marseille P2489. It holds 3 reactions and 2 genes.
The model file names no subsystems; reactions are grouped by the subsystem or pathway that their identifiers have in BiGG, VMH, KEGG or MetaCyc, so a group may be only a fragment of its pathway.

reaction | equation | compartment | EC | gene rule | PMID
FFSD1r: Beta-fructofuranosidase | H2O + Alpha,alpha'-Trehalose 6-phosphate -> D-Fructose + D-Glucose 6-phosphate | cytosol | - | WP_071392895.1 | -
MAL6PG: Maltose 6  phosphate glucosidase | H2O + Maltose 6'-phosphate -> D-Glucose 6-phosphate + D-Glucose | cytosol | 3.2.1.122 | WP_071392895.1 | -
MALT: Alpha glucosidase | H2O + Maltose -> 2 D-Glucose | cytosol | 3.2.1.20 | WP_071392957.1 | -

Genes: WP_071392895.1, WP_071392957.1